Protein translocation > endoplasmic reticulum > GET post-translational insertion system > component GET1
Beta vulgaris, MapMan bin assignment (PLAZA 5.0)

Identifier: 23.3.2.2
Parent bin: Protein translocation > endoplasmic reticulum > GET post-translational insertion system

Genes assigned to this bin (1):
- EL10Ac3g05419
